Protein homeostasis > proteolysis > serine-type peptidase activities > S28-class serine carboxypeptidase
Setaria viridis, MapMan bin assignment (PLAZA 5.0)

Identifier: 19.4.2.7
Parent bin: Protein homeostasis > proteolysis > serine-type peptidase activities

Genes assigned to this bin (5):
- LOC117834059 (uncharacterized LOC117834059)
- LOC117857582 (uncharacterized LOC117857582)
- LOC117837689 (probable serine protease EDA2)
- LOC117853900 (uncharacterized LOC117853900)
- LOC117837690 (probable serine protease EDA2)
